# 17 > 1 > 1 > 10 > 4 > 5

Organism: Solanum tuberosum
Source: MapMan bin assignment (Mercator4 v7, UniTato)

Genes assigned to this bin (1):
- Soltu.DM.01G036100

Identifier: 17.1.1.10.4.5
Parent bin: Protein biosynthesis > ribosome biogenesis > rRNA maturation > rRNA methylation > C/D small nucleolar ribonucleoprotein (snoRNP) rRNA methylation complex
